EMBL GEMs Pseudoalteromonas phenolica KCTC 12086, a genome-scale metabolic model of Pseudoalteromonas phenolica KCTC 12086: subsystems with one or two reactions
The model file names no subsystems; reactions are grouped by the subsystem or pathway that their identifiers have in BiGG, VMH, KEGG or MetaCyc, so a group may be only a fragment of its pathway.

1 2 Propanediol Catabolism
- (R)-Propane-1,2-diol -> H2O + Propanal in the cytosol. R Propane 1 2 diol dehydratase, no gene assigned.
- H+ + Nicotinamide adenine dinucleotide - reduced + Propanal <-> Nicotinamide adenine dinucleotide + 1-Propanol in the cytosol. Alcohol dehydrogenase Propanal (EC 1.1.1.202), no gene assigned.

Aromatic Acid Breakdown
- H+ [periplasm] + 3 Hydroxyphenylacetic acid [periplasm] -> H+ [cytosol] + 3 Hydroxyphenylacetic acid [cytosol]. HPA permease, encoded by WP_058031156.1.
- H+ + Nicotinamide adenine dinucleotide - reduced + O2 + 3 Hydroxyphenylacetic acid -> H2O + Nicotinamide adenine dinucleotide + 3-4-Dihydroxyphenylacetate in the cytosol. HPA monooxygenase (EC 1.14.14.9), no gene assigned.

Fatty Acid Degradation
- Crotonoyl-CoA + H+ + Nicotinamide adenine dinucleotide - reduced -> Butanoyl-CoA + Nicotinamide adenine dinucleotide in the cytosol. Acyl-CoA dehydrogenase (butanoyl-CoA) (EC 1.3.99.2), encoded by WP_058028751.1 or WP_058029865.1.
- H+ + Trans-Hex-2-enoyl-CoA + Nicotinamide adenine dinucleotide - reduced -> Hexanoyl-CoA (n-C6:0CoA) + Nicotinamide adenine dinucleotide in the cytosol. Acyl-CoA dehydrogenase (hexanoyl-CoA) (EC 1.3.1.44), encoded by WP_058028751.1 or WP_058029865.1 or WP_058030250.1.

Vitamins and Cofactor Biosynthesis
- Coenzyme A + H2O -> 2 H+ + Pantetheine 4'-phosphate + Adenosine 3',5'-bisphosphate in the cytosol. Acyl Carrier Protein Synthase (EC 3.6.1.-), encoded by WP_083496534.1.
- Flavin adenine dinucleotide reduced + H+ + 5,10-Methylenetetrahydrofolate -> 5-Methyltetrahydrofolate + Flavin adenine dinucleotide oxidized in the cytosol. 5,10-methylenetetrahydrofolate reductase (FADH2) (EC 1.7.99.5), no gene assigned.

Propanoate metabolism
- ATP + Coenzyme A + Propionate (n-C3:0) -> AMP + Propanoyl-CoA + Diphosphate in the cytosol. Acetyl-CoA synthase (propionate) (EC 6.2.1.17), encoded by WP_058032107.1.
- Coenzyme A + Nicotinamide adenine dinucleotide + (S)-Methylmalonate semialdehyde -> CO2 + Nicotinamide adenine dinucleotide - reduced + Propanoyl-CoA in the cytosol. (S)-Methylmalonate semialdehyde:NAD+ oxidoreductase (CoA-propanoylating) (EC 1.2.1.27), encoded by WP_058029866.1.

IMP Biosynthesis
- 5-amino-1-(5-phospho-D-ribosyl)imidazole + CO2 <-> 5-amino-1-(5-phospho-D-ribosyl)imidazole-4-carboxylate + H+ in the cytosol. Phosphoribosylaminoimidazole carboxylase (EC 4.1.1.21), encoded by WP_058029760.1 and WP_058029761.1.

Glycerolipid metabolism
- D-Glyceraldehyde + H+ + Nicotinamide adenine dinucleotide phosphate - reduced -> Glycerol + Nicotinamide adenine dinucleotide phosphate in the cytosol. Alcohol dehydrogenase  glycerol  NADP (EC 1.1.1.72), encoded by WP_058030199.1 or WP_083496576.1.
- D-Glyceraldehyde + H2O + Nicotinamide adenine dinucleotide -> (R)-Glycerate + 2 H+ + Nicotinamide adenine dinucleotide - reduced in the cytosol. D-Glyceraldehyde dehydrogenase (EC 1.2.1.3), encoded by WP_058030930.1.

Purine metabolism
- Allantoin [extracellular space] + H+ [extracellular space] <-> Allantoin [cytosol] + H+ [cytosol]. Allantoin transport in via proton symport, no gene assigned.

Starch metabolism
- 199 H2O + Amylose (n=300 repeat units, alpha-1,4-glc) -> 100 D-Glucose + 100 Maltose in the extracellular space. Amylose hydrolysis by alpha-1,4-amylase, encoded by WP_058030398.1.

Glycine, serine and threonine metabolism
- Betaine aldehyde + H2O + Nicotinamide adenine dinucleotide -> Glycine betaine + 2 H+ + Nicotinamide adenine dinucleotide - reduced in the cytosol. Betaine-aldehyde dehydrogenase (EC 1.2.1.8), encoded by WP_058029465.1 or WP_058030414.1.
- L-Serine -> H+ + Pyruvate + Ammonia in the cytosol. SER AL (EC 4.3.1.19), encoded by WP_058031262.1.

Alternate Carbon and Nitrogen source, Amines and Polyamines Metabolism
- Betaine aldehyde + H2O + Nicotinamide adenine dinucleotide phosphate -> Glycine betaine + 2 H+ + Nicotinamide adenine dinucleotide phosphate - reduced in the cytosol. Betaine-aldehyde dehydrogenase (EC 1.2.1.8), encoded by WP_058029465.1.

Other Amino Acid Metabolism
- Choline + Nicotinamide adenine dinucleotide -> Betaine aldehyde + H+ + Nicotinamide adenine dinucleotide - reduced in the cytosol. Choline dehydrogenase (EC 1.1.1.1), encoded by WP_058029464.1 or WP_058030623.1.
- D-Alanine + H2O + O2 -> Hydrogen peroxide + Ammonium + Pyruvate in the cytosol. D amino acid oxidase (EC 1.4.3.3), encoded by WP_058029498.1.

Nucleotide Metabolism
- ATP + Ammonium + UTP -> ADP + CTP + 2 H+ + Phosphate in the cytosol. CTP synthase  NH3 (EC 6.3.4.2), encoded by WP_083496528.1.
- H+ + H2O + 5-Methylcytosine <-> Ammonium + Thymine in the cytosol. 5-Methylcytosine aminohydrolase (EC 3.5.4.1), encoded by WP_058029030.1.

Riboflavin metabolism
- GTP + 3 H2O -> Formate + 2 H+ + Diphosphate + 2 5 Diamino 6 hydroxy 4 5 phosphoribosylamino pyrimidine in the cytosol. GTP cyclohydrolase II, encoded by WP_058030847.1 or WP_058031807.1.
- H+ + H2O + 2 5 Diamino 6 hydroxy 4 5 phosphoribosylamino pyrimidine -> 5-Amino-6-(5'-phosphoribosylamino)uracil + Ammonium in the cytosol. Diaminohydroxyphosphoribosylaminopyrimidine deaminase, no gene assigned.

Tetrahydrobiopterin
- H+ + Nicotinamide adenine dinucleotide - reduced + 6,7-Dihydrobiopterin -> Nicotinamide adenine dinucleotide + Tetrahydrobiopterin in the cytosol. 6,7-dihydropteridine reductase (EC 1.5.1.34), encoded by WP_058030322.1.

Valine, leucine and isoleucine degradation
- H2O + 2-Methylprop-2-enoyl-CoA -> (S)-3-Hydroxyisobutyryl-CoA in the cytosol. 3-hydroxyacyl-CoA dehydratase (3-hydroxyisobutyryl-CoA) (mitochondria) (EC 4.2.1.17), no gene assigned.

Fatty acid activation
- ATP + Coenzyme A + Hexadecanoate (n-C16:0) -> AMP + Palmitoyl-CoA (n-C16:0CoA) + Diphosphate in the cytosol. Fatty acid  CoA ligase  hexadecanoate (EC 6.2.1.3), encoded by WP_083496731.1.
- ATP + Coenzyme A + Octanoate (n-C8:0) -> AMP + Octanoyl-CoA (n-C8:0CoA) + Diphosphate in the cytosol. Fatty-acid--CoA ligase (octanoate) (EC 6.2.1.3), encoded by WP_083496731.1.

Energy Metabolism
- 2 Fe3+ [extracellular space] + Ubiquinol [cytosol] -> 2 Fe2+ [extracellular space] + 2 H+ [extracellular space] + Ubiquinone [cytosol]. Quinon:iron(III) oxidoreductase, no gene assigned.
- 3 H+ + Nicotinamide adenine dinucleotide - reduced + Ferredoxin (reduced form 4:2) -> 2 H2 + Nicotinamide adenine dinucleotide + Ferredoxin (oxidized form 4:2) in the cytosol. Ferredoxin NADH linked hydrogenase, no gene assigned.

Iron uptake and metabolism
- 2 Flavodoxin semi oxidized + Nicotinamide adenine dinucleotide phosphate - reduced -> 2 Flavodoxin reduced + H+ + Nicotinamide adenine dinucleotide phosphate in the cytosol. Flavodoxin reductase (NADPH), encoded by (WP_058028865.1 and WP_058032255.1) or (WP_058029914.1 and WP_058032255.1).

Galactose metabolism
- H2O + Tryptophanyl-beta-D-glucuronide -> D-Glucuronate + H+ + L-Tryptophan in the cytosol. Beta-glucuronidase (tryptophanyl), no gene assigned.
- L-Tryptophan + UDP-D-glucuronate <-> UDP + Tryptophanyl-beta-D-glucuronide in the cytosol. Glucuronosyltransferase (tryptophanyl), no gene assigned.

Putative Transporters
- 4-Aminobutanoate [cytosol] + L-Glutamate [extracellular space] <-> L-Glutamate [cytosol] + 4-Aminobutanoate [extracellular space]. 4-aminobutyrate/glutamate antiport, no gene assigned.

Glyoxylate Metabolism
- Glyoxylate + H+ + Nicotinamide adenine dinucleotide - reduced -> Glycolate + Nicotinamide adenine dinucleotide in the cytosol. Glycolate dehydrogenase (NAD) (EC 1.1.1.79), encoded by WP_058029109.1.
- Glyoxylate + H+ + Nicotinamide adenine dinucleotide phosphate - reduced -> Glycolate + Nicotinamide adenine dinucleotide phosphate in the cytosol. Glycolate dehydrogenase (NADP) (EC 1.1.1.79), encoded by WP_058029109.1.

Glycogen Metabolism
- 1124 H2O + Glycogen (n=1500 repeat units) (glc alpha 1,4/6 glc) -> 750 D-Glucose + 375 Maltose in the extracellular space. Glycogen hydrolysis by samylases, encoded by WP_058030398.1.

Glutathione metabolism
- 2 Reduced glutathione + Hydrogen peroxide -> Oxidized glutathione + 2 H2O in the cytosol. Glutathione peridoxase (EC 1.11.1.9), encoded by WP_058030989.1 or WP_058032120.1.
- Reduced glutathione + H2O -> Cys-Gly + L-Glutamate in the cytosol. Glutathione hydralase (periplasmic) (EC 3.4.19, 3.4.19.13), no gene assigned.

Butanoate metabolism
- CO2 + H2O <-> H+ + Bicarbonate in the cytosol. HCO3 equilibration reaction (EC 4.2.1.1), encoded by WP_058031259.1 (can also be spontaneous).

Terpenoid backbone biosynthesis
- Hydroxymethylglutaryl CoA -> Acetoacetate + Acetyl-CoA in the cytosol. Hydroxymethylglutaryl-CoA lyase (EC 4.1.3.4), encoded by WP_058029873.1.

Citrate cycle (TCA cycle)
- Isocitrate + Nicotinamide adenine dinucleotide <-> 2-Oxoglutarate + CO2 + Nicotinamide adenine dinucleotide - reduced in the cytosol. Isocitrate dehydrogenase (NAD) (EC 1.1.1.41), encoded by WP_058032489.1.

Central Metabolism
- Myo-Inositol + Nicotinamide adenine dinucleotide -> H+ + Nicotinamide adenine dinucleotide - reduced + 2-Inosose in the cytosol. Inositol 2-dehydrogenase (EC 1.1.1.18), no gene assigned.
- Acetoacetate + Succinyl-CoA -> Acetoacetyl-CoA + Succinate in the cytosol. 3-oxoacid CoA-transferase (Succinyl-CoA: acetoacetate) (EC 2.8.3.5), encoded by WP_058029874.1 or WP_058029875.1 or (WP_058029874.1 and WP_058029875.1).

Channel-type facilitator
- Potassium [cytosol] + H+ [extracellular space] -> H+ [cytosol] + Potassium [extracellular space]. Potassium transport out via proton antiport, encoded by WP_058029284.1 or WP_058029285.1 or WP_058029286.1 or WP_058029288.1 or WP_058029289.1.

Laminarine Metabolism
- 14 H2O + Laminarin (n=30 repeat units, beta -1,3 glc) -> 15 Laminaribiose in the extracellular space. Laminarinase (extracellular), encoded by WP_058030289.1.

Starch and sucrose metabolism
- H2O + Maltose -> 2 D-Glucose in the cytosol. Alpha glucosidase (EC 3.2.1.20), encoded by WP_058031904.1.
- H2O + Trehalose -> 2 D-Glucose in the extracellular space. Alpha,alpha-trehalase (EC 3.2.1.28), encoded by WP_058031896.1.

Fructose and mannose metabolism
- GTP + H+ + D-Mannose 1-phosphate -> GDP-D-mannose + Diphosphate in the cytosol. Mannose 1 phosphate guanylyltransferase (EC 2.7.7.13), encoded by WP_058029238.1.

Polyprenyl Metabolism
- 2-C-methyl-D-erythritol 2,4-cyclodiphosphate + H+ -> 1-hydroxy-2-methyl-2-(E)-butenyl 4-diphosphate + H2O in the cytosol. 2C-methyl-D-erythritol 2,4 cyclodiphosphate dehydratase, encoded by WP_058028794.1.

Wood Ljungadhl Pathway
- H+ + 5,10-Methylenetetrahydrofolate + 2 Nicotinamide adenine dinucleotide - reduced + Ferredoxin (oxidized form 4:2) <-> 5-Methyltetrahydrofolate + 2 Nicotinamide adenine dinucleotide + Ferredoxin (reduced form 4:2) in the cytosol. 5,10-methylenetetrahydrofolate reductase (Ferredoxin) Electron bifurcating, no gene assigned.

Other
- H+ + Ammonia <-> Ammonium in the cytosol. Ammomnium proton dissociation, spontaneous (no gene).

Biomass and maintenance functions
- ATP + H2O -> ADP + H+ + Phosphate in the cytosol. Nucleoside-triphosphatase (ATP) (EC 3.6.4.9), encoded by WP_058028559.1 or WP_058029555.1 or WP_058031046.1 or WP_058032452.1.
- ATP + H2O -> ADP + H+ + Phosphate in the cytosol. ATP maintenance requirement (EC 3.6.1.15, 3.6.1.3, 3.6.1.5), spontaneous (no gene).

Nitrite metabolism
- Nitrate + Reduced thioredoxin -> H2O + Nitrite + Oxidized thioredoxin in the cytosol. NTRARz, encoded by WP_058030731.1.

Arabinogalactan biosynthesis
- DTDP-L-rhamnose + Undecaprenyl diphospho N-acetyl-glucosamine -> DTDP + H+ + Rhamanosyl-N-acetylglucosamyl-undecaprenyl diphosphate in the cytosol. Rhamnosyltransferase (LPS O16 antigen biosynthesis), no gene assigned.

Homogentisate Pathway
- O2 + L-Phenylalanine + Tetrahydrobiopterin -> H2O + L-Tyrosine + 6,7-Dihydrobiopterin in the cytosol. L-Phenylalanine,tetrahydrobiopterin:oxygen oxidoreductase (4-hydroxylating) Phenylalanine, tyrosine and tryptophan biosynthesis EC:1.14.16.1, encoded by WP_058030708.1.

Respiration
- ATP + Diphosphate -> ADP + Inorganic triphosphate in the cytosol. Polyphosphate kinase, encoded by WP_058028767.1 or WP_083496640.1.
- ATP + Phosphate -> ADP + Diphosphate in the cytosol. Polyphosphate kinase, encoded by WP_058028767.1 or WP_083496640.1.

Pentose and glucuronate interconversions
- H+ [extracellular space] + Ribitol [extracellular space] -> H+ [cytosol] + Ribitol [cytosol]. Ribitol transport in via proton symporter, no gene assigned.
- Nicotinamide adenine dinucleotide + Ribitol <-> H+ + Nicotinamide adenine dinucleotide - reduced + D-Ribulose in the cytosol. Ribitol dehydrogenase (EC 1.1.1.56), encoded by WP_058031535.1.

Alanine, aspartate and glutamate metabolism
- Pyruvate + L-Serine <-> L-Alanine + Hydroxypyruvate in the cytosol. Serine-pyruvate aminotransferase (EC 2.6.1.51), no gene assigned.

Oxidoreduction of electron transfer metabolites
- H+ + Nicotinamide adenine dinucleotide phosphate - reduced + Succinyl-CoA <-> Coenzyme A + Nicotinamide adenine dinucleotide phosphate + Succinic semialdehyde in the cytosol. Succinyl-coA reductase (NADPH) (EC 1.2.1.76), encoded by WP_058031044.1.

SUC transport
- ATP [cytosol] + H2O [cytosol] + Sucrose [extracellular space] -> ADP [cytosol] + H+ [cytosol] + Phosphate [cytosol] + Sucrose [cytosol]. Sucrose transport in via ABC transport, no gene assigned.

Phosphate and sulfur
- 4 H+ + 3 Nicotinamide adenine dinucleotide phosphate - reduced + Sulfite -> 3 H2O + Hydrogen sulfide + 3 Nicotinamide adenine dinucleotide phosphate in the cytosol. Sulfite reductase  NADPH2 (EC 1.8.1.2), encoded by WP_058031490.1.

Lipopolysaccharide biosynthesis
- DTDP-L-rhamnose + Nicotinamide adenine dinucleotide phosphate <-> DTDP-4-dehydro-6-deoxy-L-mannose + H+ + Nicotinamide adenine dinucleotide phosphate - reduced in the cytosol. DTDP-4-dehydrorhamnose reductase (EC 1.1.1.133), encoded by WP_058028348.1.

Cofactor and Prosthetic Group Metabolism
- Hydrogen peroxide + Reduced thioredoxin -> 2 H2O + Oxidized thioredoxin in the cytosol. Hydrogen peroxide reductase (thioredoxin) (EC 1.11.1.16), encoded by WP_058028399.1 and WP_058030105.1.

Tryptophan metabolism
- 2-Oxoglutarate + L-Tryptophan <-> L-Glutamate + Indolepyruvate in the cytosol. Tryptophan transaminase (EC 2.6.1.27), encoded by WP_058032263.1.

UREA CYCLE
- 2 H+ + H2O + Urea -> CO2 + 2 Ammonium in the cytosol. Urease (EC 3.5.1.5), encoded by WP_058032311.1 and WP_058032312.1 and WP_058032313.1.

Transport, ABC system
- ATP [cytosol] + H2O [cytosol] + Urea [periplasm] -> ADP [cytosol] + H+ [cytosol] + Phosphate [cytosol] + Urea [cytosol]. Urea transport via ABC system (periplasm), encoded by WP_058032314.1 and WP_058032315.1 and WP_058032316.1 and WP_058032317.1 and WP_083496702.1.

Aromatic Compounds Degradation, Toluene Pathway
- H+ + Nicotinamide adenine dinucleotide - reduced + O2 + Toluene -> H2O + Nicotinamide adenine dinucleotide + Benzyl alcohol in the cytosol. Toluene monooxygenase  pWW0 (EC 1.14.13, 1.14.13.), no gene assigned.